Folate biosynthesis - Mycolicibacterium phocaicum
KEGG pathway mphu00790
Organism: Mycolicibacterium phocaicum (Prokaryotes > Bacteria > Actinomycetota > Mycolicibacterium)
Genes are placed on KEGG's reference pathway by orthology. The organism may not use every step.
Class: Metabolism > Metabolism of cofactors and vitamins

## Tetrahydrofolate biosynthesis, GTP => THF (module M00126, partly present)
Step 1: GTP => Formamidopyrimidine nucleoside triphosphate. GTP + H2O <=> Formamidopyrimidine nucleoside triphosphate (R00428, EC 3.5.4.16). Catalysed by GTP cyclohydrolase IA: folE (MPHO_42530).
Step 2: Formamidopyrimidine nucleoside triphosphate => 2,5-Diaminopyrimidine nucleoside triphosphate. Formamidopyrimidine nucleoside triphosphate + H2O <=> 2,5-Diaminopyrimidine nucleoside triphosphate + Formate (R05046, EC 3.5.4.16). Catalysed by GTP cyclohydrolase IA: folE.
Step 3: 2,5-Diaminopyrimidine nucleoside triphosphate <=> 2,5-Diamino-6-(5'-triphosphoryl-3',4'-trihydroxy-2'-oxopentyl)-amino-4-oxopyrimidine (R05048, EC 3.5.4.16). Catalysed by GTP cyclohydrolase IA: folE.
Step 4: 2,5-Diamino-6-(5'-triphosphoryl-3',4'-trihydroxy-2'-oxopentyl)-amino-4-oxopyrimidine => 7,8-Dihydroneopterin 3'-triphosphate. 7,8-Dihydroneopterin 3'-triphosphate + H2O <=> 2,5-Diamino-6-(5'-triphosphoryl-3',4'-trihydroxy-2'-oxopentyl)-amino-4-oxopyrimidine (R04639, EC 3.5.4.16). Catalysed by GTP cyclohydrolase IA: folE.
Step 5: 7,8-Dihydroneopterin 3'-triphosphate => Dihydroneopterin phosphate. Reaction R04638. No gene is listed for this step.
Step 6: Dihydroneopterin phosphate => 7,8-Dihydroneopterin. Reaction R04621. No gene is listed for this step.
Step 7: 7,8-Dihydroneopterin => 6-(Hydroxymethyl)-7,8-dihydropterin. 7,8-Dihydroneopterin <=> Glycolaldehyde + 6-(Hydroxymethyl)-7,8-dihydropterin (R03504, EC 4.1.2.25). Catalysed by 7,8-dihydroneopterin aldolase/epimerase/oxygenase: folB (MPHO_42550).
Step 8: 6-(Hydroxymethyl)-7,8-dihydropterin => 6-Hydroxymethyl-7,8-dihydropterin diphosphate. ATP + 6-(Hydroxymethyl)-7,8-dihydropterin <=> AMP + 6-Hydroxymethyl-7,8-dihydropterin diphosphate (R03503, EC 2.7.6.3). Catalysed by 2-amino-4-hydroxy-6-hydroxymethyldihydropteridine diphosphokinase: folK (MPHO_42560).
Step 9: From the product of step 7: 6-(Hydroxymethyl)-7,8-dihydropterin => Dihydropteroate. 6-(Hydroxymethyl)-7,8-dihydropterin + 4-Aminobenzoate <=> Dihydropteroate + H2O (R03066, EC 2.5.1.15). Catalysed by dihydropteroate synthase: folP_1 (MPHO_24610), folP_2 (MPHO_42540).
Step 10: From the product of step 8: 6-Hydroxymethyl-7,8-dihydropterin diphosphate => Dihydropteroate. 6-Hydroxymethyl-7,8-dihydropterin diphosphate + 4-Aminobenzoate <=> Diphosphate + Dihydropteroate (R03067, EC 2.5.1.15). Catalysed by dihydropteroate synthase: folP_1, folP_2.
Step 11: Dihydropteroate => Dihydrofolate. ATP + Dihydropteroate + L-Glutamate <=> ADP + Orthophosphate + Dihydrofolate (R02237, EC 6.3.2.12, 6.3.2.17). Catalysed by dihydrofolate synthase / folylpolyglutamate synthase: MPHO_20510.
Step 12: Dihydrofolate <=> Tetrahydrofolate. Tetrahydrofolate + NAD+ <=> Dihydrofolate + NADH + H+ (R00936, EC 1.5.1.3). Catalysed by dihydrofolate reductase: folA (MPHO_13030). Alternatively: Tetrahydrofolate + NADP+ <=> Dihydrofolate + NADPH + H+ (R00939, EC 1.5.1.3). Catalysed by dihydrofolate reductase: folA.

## Molybdenum cofactor biosynthesis, GTP => molybdenum cofactor (module M00880, partly present)
Step 1: GTP => (8S)-3',8-Cyclo-7,8-dihydroguanosine 5'-triphosphate. GTP + S-Adenosyl-L-methionine + Reduced acceptor <=> (8S)-3',8-Cyclo-7,8-dihydroguanosine 5'-triphosphate + 5'-Deoxyadenosine + L-Methionine + Acceptor (R09394, EC 4.1.99.22). Catalysed by GTP 3',8-cyclase: moaA (MPHO_29660).
Step 2: (8S)-3',8-Cyclo-7,8-dihydroguanosine 5'-triphosphate => Precursor Z. (8S)-3',8-Cyclo-7,8-dihydroguanosine 5'-triphosphate + H2O <=> Precursor Z + Diphosphate (R11372, EC 4.6.1.17). Catalysed by cyclic pyranopterin monophosphate synthase: moaC (MPHO_29710).
Step 3: Precursor Z => Molybdopterin. Precursor Z + 2 Thiocarboxy-[sulfur-carrier protein] <=> Molybdopterin + 2 Sulfur-carrier protein (R09395, EC 2.8.1.12). Catalysed by molybdopterin synthase catalytic subunit: moaE (MPHO_29690).
Step 4: Molybdopterin => Adenylated molybdopterin. Reaction R09726. No gene is listed for this step.
Step 5: Adenylated molybdopterin => Molybdoenzyme molybdenum cofactor. Adenylated molybdopterin + Molybdate <=> Molybdoenzyme molybdenum cofactor + AMP + H2O (R09735, EC 2.10.1.1). Catalysed by molybdopterin molybdotransferase: MPHO_45840, MPHO_27690.

## Further reactions
* GTP => 2,5-Diamino-6-(5-phospho-D-ribosylamino)pyrimidin-4(3H)-one. GTP + 4 H2O <=> Formate + 2,5-Diamino-6-(5-phospho-D-ribosylamino)pyrimidin-4(3H)-one + 2 Orthophosphate (R00425, EC 3.5.4.25). Catalysed by 3,4-dihydroxy 2-butanone 4-phosphate synthase / GTP cyclohydrolase II: ribAB (MPHO_09830).
* 7,8-Dihydroneopterin => 7,8-Dihydroxanthopterin. 7,8-Dihydroneopterin + Oxygen <=> 7,8-Dihydroxanthopterin + Formate + Glycolaldehyde (R11037, EC 1.13.11.81). Catalysed by 7,8-dihydroneopterin aldolase/epimerase/oxygenase: folB.
* 7,8-Dihydroneopterin <=> 7,8-Dihydromonapterin (R11073, EC 5.1.99.8). Catalysed by 7,8-dihydroneopterin aldolase/epimerase/oxygenase: folB.
* Dihydrofolate <=> Folate. Dihydrofolate + NAD+ <=> Folate + NADH + H+ (R02235, EC 1.5.1.3). Catalysed by dihydrofolate reductase: folA.
* Folate => Tetrahydrofolate. Tetrahydrofolate + 2 NAD+ <=> Folate + 2 NADH + 2 H+ (R00937, EC 1.5.1.3). Catalysed by dihydrofolate reductase: folA.
* Tetrahydrofolate <=> THF-L-glutamate. ATP + Tetrahydrofolate + L-Glutamate <=> ADP + Orthophosphate + THF-L-glutamate (R00942, EC 6.3.2.17). Catalysed by dihydrofolate synthase / folylpolyglutamate synthase: MPHO_20510.
* Folate => Tetrahydrofolate. Tetrahydrofolate + 2 NADP+ <=> Folate + 2 NADPH + 2 H+ (R00940, EC 1.5.1.3). Catalysed by dihydrofolate reductase: folA.
* Dihydrofolate <=> Folate. Dihydrofolate + NADP+ <=> Folate + NADPH + H+ (R02236, EC 1.5.1.3). Catalysed by dihydrofolate reductase: folA.
* Tetrahydrobiopterin => 4a-Hydroxytetrahydrobiopterin. L-Phenylalanine + Tetrahydrobiopterin + Oxygen <=> L-Tyrosine + 4a-Hydroxytetrahydrobiopterin (R07211, EC 1.14.16.1). Catalysed by phenylalanine-4-hydroxylase: MPHO_06950.
* 4a-Hydroxytetrahydrobiopterin => Dihydrobiopterin. 4a-Hydroxytetrahydrobiopterin <=> Dihydrobiopterin + H2O (R04734, EC 4.2.1.96). Catalysed by 4a-hydroxytetrahydrobiopterin dehydratase: MPHO_13530, MPHO_25070.
* 7,8-Dihydrobiopterin => Tetrahydrobiopterin. Tetrahydrobiopterin + NADP+ <=> 7,8-Dihydrobiopterin + NADPH + H+ (R11765, EC 1.5.1.3). Catalysed by dihydrofolate reductase: folA.
* Molybdoenzyme molybdenum cofactor => Guanylyl molybdenum cofactor. Molybdoenzyme molybdenum cofactor + GTP <=> Guanylyl molybdenum cofactor + Diphosphate (R11581, EC 2.7.7.77). Catalysed by molybdenum cofactor guanylyltransferase: mobA (MPHO_20580).
* Chorismate => 4-Amino-4-deoxychorismate. Chorismate + L-Glutamine <=> 4-Amino-4-deoxychorismate + L-Glutamate (R01716, EC 2.6.1.85). Catalysed by para-aminobenzoate synthetase component II: MPHO_36090; para-aminobenzoate synthetase component I: pabB (MPHO_27500).
* 4-Amino-4-deoxychorismate => 4-Aminobenzoate. 4-Amino-4-deoxychorismate <=> 4-Aminobenzoate + Pyruvate (R05553, EC 4.1.3.38). Catalysed by 4-amino-4-deoxychorismate lyase: MPHO_30780.
* THF-polyglutamate <=> THF-polyglutamate. ATP + THF-polyglutamate(n) + L-Glutamate <=> ADP + Orthophosphate + THF-polyglutamate(n+1) (R04241, EC 6.3.2.17). Catalysed by dihydrofolate synthase / folylpolyglutamate synthase: MPHO_20510.
